# Protein biosynthesis > mRNA quality control > Exon Junction complex (EJC) > peripheral components

Organism: Triticum turgidum
Source: MapMan bin assignment (PLAZA 5.0)

Protein biosynthesis > mRNA quality control > Exon Junction complex (EJC) > peripheral components > component RNPS1 (4):
TRITD1Av1G004060, TRITD3Av1G274170, TRITD1Bv1G003590, TRITD3Bv1G269500

Protein biosynthesis > mRNA quality control > Exon Junction complex (EJC) > peripheral components > component SRm160 (2):
TRITD4Bv1G128240, TRITD4Av1G042900

Protein biosynthesis > mRNA quality control > Exon Junction complex (EJC) > peripheral components > component PYM (2):
TRITD4Bv1G131710, TRITD4Av1G038940

Protein biosynthesis > mRNA quality control > Exon Junction complex (EJC) > peripheral components > component ACINUS (4):
TRITD2Av1G049810, TRITD2Bv1G061840, TRITD4Av1G089480, TRITD4Bv1G096850

Protein biosynthesis > mRNA quality control > Exon Junction complex (EJC) > peripheral components > component PININ (2):
TRITD4Bv1G011160 TRITD4Av1G195110

Identifier: 17.3.1.2
Parent bin: Protein biosynthesis > mRNA quality control > Exon Junction complex (EJC)
Child terms with annotated genes: Protein biosynthesis > mRNA quality control > Exon Junction complex (EJC) > peripheral components > component RNPS1 (4); Protein biosynthesis > mRNA quality control > Exon Junction complex (EJC) > peripheral components > component SRm160 (2); Protein biosynthesis > mRNA quality control > Exon Junction complex (EJC) > peripheral components > component PYM (2); Protein biosynthesis > mRNA quality control > Exon Junction complex (EJC) > peripheral components > component ACINUS (4); Protein biosynthesis > mRNA quality control > Exon Junction complex (EJC) > peripheral components > component PININ (2)
